Pathway: Vancomycin resistance - Thermodesulfobacterium sp. TA1
KEGG pathway thet01502
Organism: Thermodesulfobacterium sp. TA1 (Prokaryotes > Bacteria > Thermodesulfobacteriota > Thermodesulfobacterium)
Derived from the reference map by orthology, which does not show that the pathway is active here.
Class: Human Diseases > Drug resistance: antimicrobial

## Genes
* F1847_02750: D-alanine--D-alanine ligase [K01921; EC 6.3.2.4]
* alr (F1847_01935): alanine racemase [K01775; EC 5.1.1.1]
* F1847_02465: UDP-N-acetylmuramoyl-tripeptide--D-alanyl-D-alanine ligase [K01929; EC 6.3.2.10]
* F1847_02470: phospho-N-acetylmuramoyl-pentapeptide-transferase [K01000; EC 2.7.8.13]
* murG (F1847_02480): undecaprenyldiphospho-muramoylpentapeptide beta-N-acetylglucosaminyltransferase [K02563; EC 2.4.1.227]
